Pentose phosphate pathway in Kocuria sediminis

Class: Carbohydrate degradation. Proteins placed by automatic annotation (unreviewed entries).

Sub-pathway: D-glyceraldehyde 3-phosphate and beta-D-fructose 6-phosphate from D-ribose 5-phosphate and D-xylulose 5-phosphate (non-oxidative stage)
Step 2 of 3: transaldolase (EC 2.2.1.2). Genes: tal (GMA12_15215, A0A6N8GU78)
  D-sedoheptulose 7-phosphate + D-glyceraldehyde 3-phosphate = D-erythrose 4-phosphate + beta-D-fructose 6-phosphate [RHEA:17053]

Sub-pathway: D-ribulose 5-phosphate from D-glucose 6-phosphate (oxidative stage)
Step 1 of 3: glucose-6-phosphate dehydrogenase (NADP(+)) (EC 1.1.1.49); glucose-6-phosphate dehydrogenase [NAD(P)(+)] (EC 1.1.1.363). Genes: zwf (GMA12_15225, A0A6N8GQH7)
  D-glucose 6-phosphate + NADP(+) = 6-phospho-D-glucono-1,5-lactone + NADPH + H(+) [RHEA:15841]
Step 2 of 3: 6-phosphogluconolactonase (EC 3.1.1.31). Genes: pgl (GMA12_15235, A0A6N8GNY0)
  6-phospho-D-glucono-1,5-lactone + H2O = 6-phospho-D-gluconate + H(+) [RHEA:12556]
Step 3 of 3: phosphogluconate dehydrogenase (NADP(+)-dependent, decarboxylating) (EC 1.1.1.44). Genes: gndA (GMA12_01805, A0A6N8GLR5)
  6-phospho-D-gluconate + NADP(+) = D-ribulose 5-phosphate + CO2 + NADPH [RHEA:10116]
